A KEGG organism pathway
Organism: Neurospora crassa (Eukaryotes > Fungi > Ascomycetes > Sordariomycetes)
The steps and any description are KEGG's general ones. This genome's genes are matched to them by orthology.

Reactions
* L-Glutamate => L-Glutamyl 5-phosphate. ATP + L-Glutamate <=> ADP + L-Glutamyl 5-phosphate (R00239, EC 2.7.2.11). Catalysed by glutamate 5-kinase: pro-4 (NCU00106).
* L-Glutamyl 5-phosphate => L-Glutamate 5-semialdehyde. L-Glutamate 5-semialdehyde + Orthophosphate + NADP+ <=> L-Glutamyl 5-phosphate + NADPH + H+ (R03313, EC 1.2.1.41). Catalysed by glutamate-5-semialdehyde dehydrogenase: pro-3 (NCU01412).

The pathway described above: Carbapenem biosynthesis - Neurospora crassa
KEGG pathway ncr00332
Class: Metabolism > Biosynthesis of other secondary metabolites

Carbapenems are broad-spectrum beta-lactam antibiotics, which are often considered as the antibiotics of last resort. A naturally occurring carbapenem, thienamycin, was first discovered in Streptomyces cattleya. This diagram shows how a simple carbapenem, carbapenem-3-carboxylate, is synthesized from malonyl-CoA and pyrroline-5-carboxylate. For structurally complex carbapenems, such as thienamycin, olivanic acid, epi-thienamycin and carbapenems of the OA-6129 group, uncertainty remains about the mechanism and timing for the inversion of the C-5 carbapenam bridgehead, the desaturation of the C-2/C-3 bond and the attachment of the C-2 and C-6 side chains.
